Organism: Fragaria vesca
Source: MapMan bin assignment (PLAZA 5.0)

Genes assigned to this bin (1):
- FvH4_7g22390

MapMan bin: Nutrient uptake > metal homeostasis > copper > regulation > copper homeostasis co-regulator (KIN17)
Identifier: 25.4.3.1.2
Parent bin: Nutrient uptake > metal homeostasis > copper > regulation
